A KEGG organism pathway
Organism: Pseudomonas bijieensis (Prokaryotes > Bacteria > other Gammaproteobacteria > Pseudomonas)
Derived from the reference map by orthology, which does not show that the pathway is active here.

## Reaction sequence 1
1. beta-D-Glucose 6-phosphate => D-Glucono-1,5-lactone 6-phosphate. beta-D-Glucose 6-phosphate + NADP+ <=> D-Glucono-1,5-lactone 6-phosphate + NADPH + H+ (R02736, EC 1.1.1.363, 1.1.1.49). Catalysed by glucose-6-phosphate 1-dehydrogenase: GN234_04175, zwf (GN234_11790). Alternatively: beta-D-Glucose 6-phosphate + NAD+ <=> D-Glucono-1,5-lactone 6-phosphate + NADH + H+ (R10907, EC 1.1.1.363). Catalysed by glucose-6-phosphate 1-dehydrogenase: GN234_04175, zwf.
2. D-Glucono-1,5-lactone 6-phosphate => 6-Phospho-D-gluconate. D-Glucono-1,5-lactone 6-phosphate + H2O <=> 6-Phospho-D-gluconate (R02035, EC 3.1.1.31). Catalysed by 6-phosphogluconolactonase: pgl (GN234_11785); 6-phosphogluconolactonase: GN234_00475, GN234_05455.
3. 6-Phospho-D-gluconate => D-Ribulose 5-phosphate. 6-Phospho-D-gluconate + NADP+ <=> D-Ribulose 5-phosphate + CO2 + NADPH + H+ (R01528, EC 1.1.1.44). Catalysed by 6-phosphogluconate dehydrogenase: gnd (GN234_04180). Alternatively: 6-Phospho-D-gluconate + NAD+ <=> D-Ribulose 5-phosphate + CO2 + NADH + H+ (R10221, EC 1.1.1.343). Catalysed by 6-phosphogluconate dehydrogenase: gnd.
4. D-Ribulose 5-phosphate <=> D-Xylulose 5-phosphate (R01529, EC 5.1.3.1). Catalysed by ribulose-phosphate 3-epimerase: rpe (GN234_21155).
5. From the product of step 3: D-Ribulose 5-phosphate <=> D-Ribose 5-phosphate. D-Ribose 5-phosphate <=> D-Ribulose 5-phosphate (R01056, EC 5.3.1.6). Catalysed by ribose 5-phosphate isomerase A: rpiA (GN234_16900).
6. D-Ribose 5-phosphate + D-Xylulose 5-phosphate <=> Sedoheptulose 7-phosphate + D-Glyceraldehyde 3-phosphate. Sedoheptulose 7-phosphate + D-Glyceraldehyde 3-phosphate <=> D-Ribose 5-phosphate + D-Xylulose 5-phosphate (R01641, EC 2.2.1.1). Catalysed by transketolase: GN234_03725, GN234_03730, tkt (GN234_20450).
7. Sedoheptulose 7-phosphate + D-Glyceraldehyde 3-phosphate <=> D-Erythrose 4-phosphate + D-Fructose 6-phosphate (R08575, EC 2.2.1.2). Catalysed by transaldolase: tal (GN234_08650).
8. D-Erythrose 4-phosphate + D-Xylulose 5-phosphate <=> D-Fructose 6-phosphate + D-Glyceraldehyde 3-phosphate. D-Fructose 6-phosphate + D-Glyceraldehyde 3-phosphate <=> D-Erythrose 4-phosphate + D-Xylulose 5-phosphate (R01067, EC 2.2.1.1). Catalysed by transketolase: GN234_03725, GN234_03730, tkt.
9. D-Fructose 6-phosphate <=> alpha-D-Glucose 6-phosphate. alpha-D-Glucose 6-phosphate <=> D-Fructose 6-phosphate (R13199, EC 5.3.1.9). Catalysed by glucose-6-phosphate isomerase: pgi (GN234_22825).
10. alpha-D-Glucose 6-phosphate <=> beta-D-Glucose 6-phosphate (R02739, EC 5.3.1.9). Catalysed by glucose-6-phosphate isomerase: pgi.

## Reaction sequence 2
1. beta-D-Glucose 6-phosphate => D-Glucono-1,5-lactone 6-phosphate. Reaction R02736 (GN234_04175, zwf), as in step 1 of reaction sequence 1.
2. D-Glucono-1,5-lactone 6-phosphate => 6-Phospho-D-gluconate. Reaction R02035 (pgl, GN234_00475, GN234_05455), as in step 2 of reaction sequence 1.
3. 6-Phospho-D-gluconate => 2-Dehydro-3-deoxy-6-phospho-D-gluconate. 6-Phospho-D-gluconate <=> 2-Dehydro-3-deoxy-6-phospho-D-gluconate + H2O (R02036, EC 4.2.1.12). Catalysed by phosphogluconate dehydratase: GN234_11855.
4. 2-Dehydro-3-deoxy-6-phospho-D-gluconate <=> D-Glyceraldehyde 3-phosphate + Pyruvate (R05605, EC 4.1.2.14). Catalysed by 2-dehydro-3-deoxyphosphogluconate aldolase / (4S)-4-hydroxy-2-oxoglutarate aldolase: GN234_11780.

## Further reactions
* D-Fructose 1,6-bisphosphate <=> D-Glyceraldehyde 3-phosphate. D-Fructose 1,6-bisphosphate <=> Glycerone phosphate + D-Glyceraldehyde 3-phosphate (R01068, EC 4.1.2.13). Catalysed by fructose-bisphosphate aldolase, class II: fba (GN234_20475).
* D-Ribose 5-phosphate <=> 5-Phospho-alpha-D-ribose 1-diphosphate. ATP + D-Ribose 5-phosphate <=> AMP + 5-Phospho-alpha-D-ribose 1-diphosphate (R01049, EC 2.7.6.1). Catalysed by ribose-phosphate pyrophosphokinase: GN234_23160.
* 2-Dehydro-3-deoxy-D-gluconate => 2-Dehydro-3-deoxy-6-phospho-D-gluconate. ATP + 2-Dehydro-3-deoxy-D-gluconate <=> ADP + 2-Dehydro-3-deoxy-6-phospho-D-gluconate (R01541, EC 2.7.1.45). Catalysed by 2-dehydro-3-deoxygluconokinase: GN234_00755.
* 6-Phospho-D-gluconate => 6-Phospho-2-dehydro-D-gluconate. 6-Phospho-D-gluconate + NAD+ <=> 6-Phospho-2-dehydro-D-gluconate + NADH + H+ (R02032, EC 1.1.1.43). Catalysed by phosphogluconate 2-dehydrogenase: GN234_05380.
* 6-Phospho-D-gluconate => 6-Phospho-2-dehydro-D-gluconate. 6-Phospho-D-gluconate + NADP+ <=> 6-Phospho-2-dehydro-D-gluconate + NADPH + H+ (R02034, EC 1.1.1.43). Catalysed by phosphogluconate 2-dehydrogenase: GN234_05380.
* D-Glyceraldehyde 3-phosphate => 3-Phospho-D-glycerate. D-Glyceraldehyde 3-phosphate + NADP+ + H2O <=> 3-Phospho-D-glycerate + NADPH + H+ (R01058, EC 1.2.1.9). Catalysed by glyceraldehyde-3-phosphate dehydrogenase (NADP+): GN234_02365.
* D-Fructose 1,6-bisphosphate => D-Fructose 6-phosphate. D-Fructose 1,6-bisphosphate + H2O <=> D-Fructose 6-phosphate + Orthophosphate (R00762, EC 3.1.3.11). Catalysed by fructose-1,6-bisphosphatase I: GN234_16275.
* alpha-D-Glucose 6-phosphate <=> beta-D-Fructose 6-phosphate (R02740, EC 5.3.1.9). Catalysed by glucose-6-phosphate isomerase: pgi.
* D-Gluconic acid => 6-Phospho-D-gluconate. ATP + D-Gluconic acid <=> ADP + 6-Phospho-D-gluconate (R01737, EC 2.7.1.12). Catalysed by gluconokinase: GN234_11680.
* D-Gluconic acid <=> 2-Keto-D-gluconic acid. D-Gluconic acid + NADP+ <=> 2-Keto-D-gluconic acid + NADPH + H+ (R01739, EC 1.1.1.215). Catalysed by glyoxylate/hydroxypyruvate/2-ketogluconate reductase: GN234_23605.
* 2-Keto-D-gluconic acid => 6-Phospho-2-dehydro-D-gluconate. ATP + 2-Keto-D-gluconic acid <=> ADP + 6-Phospho-2-dehydro-D-gluconate (R02658, EC 2.7.1.13). Catalysed by dehydrogluconokinase: GN234_05370.
* D-Glycerate => 2-Phospho-D-glycerate. D-Glycerate + ATP <=> 2-Phospho-D-glycerate + ADP (R08572, EC 2.7.1.165). Catalysed by glycerate 2-kinase: GN234_26285.
* D-Glucose => D-Glucono-1,5-lactone. D-Glucose + Quinone <=> D-Glucono-1,5-lactone + Hydroquinone (R00305, EC 1.1.5.9). Catalysed by glucose dehydrogenase: GN234_17230, GN234_19235.
* D-Ribose <=> D-Ribose 5-phosphate. ATP + D-Ribose <=> ADP + D-Ribose 5-phosphate (R01051, EC 2.7.1.15). Catalysed by ribokinase: rbsK (GN234_28430).
* alpha-D-Ribose 1-phosphate <=> D-Ribose 5-phosphate (R01057, EC 5.4.2.2). Catalysed by phosphoglucomutase: GN234_03545; phosphomannomutase / phosphoglucomutase: GN234_19075.
* beta-D-Glucose <=> D-Glucono-1,5-lactone. beta-D-Glucose + NAD+ <=> D-Glucono-1,5-lactone + NADH + H+ (R01520, EC 1.1.1.47). Catalysed by glucose 1-dehydrogenase: GN234_27585.
* beta-D-Glucose <=> D-Glucono-1,5-lactone. beta-D-Glucose + NADP+ <=> D-Glucono-1,5-lactone + NADPH + H+ (R01521, EC 1.1.1.47). Catalysed by glucose 1-dehydrogenase: GN234_27585.
* 2-Amino-2-deoxy-D-gluconate => 2-Dehydro-3-deoxy-D-gluconate. 2-Amino-2-deoxy-D-gluconate <=> 2-Dehydro-3-deoxy-D-gluconate + Ammonia (R01544, EC 4.3.1.9). Catalysed by glucosaminate ammonia-lyase: trxB (GN234_23410).
* Deoxyribose <=> 2-Deoxy-D-ribose 5-phosphate. 2-Deoxy-D-ribose 5-phosphate + ADP <=> Deoxyribose + ATP (R02750, EC 2.7.1.15). Catalysed by ribokinase: rbsK.

This pathway is Pentose phosphate pathway - Pseudomonas bijieensis.
KEGG pathway pbz00030
Class: Metabolism > Carbohydrate metabolism

The pentose phosphate pathway is a process of glucose turnover that produces NADPH as reducing equivalents and pentoses as essential parts of nucleotides. There are two different phases in the pathway. One is irreversible oxidative phase in which glucose-6P is converted to ribulose-5P by oxidative decarboxylation, and NADPH is generated. The other is reversible non-oxidative phase in which phosphorylated sugars are interconverted to generate xylulose-5P, ribulose-5P, and ribose-5P. Phosphoribosyl pyrophosphate (PRPP) formed from ribose-5P is an activated compound used in the biosynthesis of histidine and purine/pyrimidine nucleotides. This pathway map also shows the Entner-Doudoroff pathway where 6-P-gluconate is dehydrated and then cleaved into pyruvate and glyceraldehyde-3P.

## Modules complete in this genome
* Pentose phosphate pathway (Pentose phosphate cycle) (M00004)
* PRPP biosynthesis, ribose-5P => PRPP (M00005)
* Pentose phosphate pathway, oxidative phase, glucose-6P => ribulose-5P (M00006)
* Pentose phosphate pathway, non-oxidative phase, fructose-6P => ribose-5P (M00007)
* Entner-Doudoroff pathway, glucose-6P => glyceraldehyde-3P + pyruvate (M00008)
